Organism: Auritidibacter NML130574, genome GCF_003185725.2 (Actinomycetota); 2 of 9 orthologous groups of one pathway present.

- UbiH, 2-polyprenyl-6-methoxyphenol hydroxylase (COG0654; EC 1.14.13.240): DCC27_RS10275 (WP_110110434.1, 629 aa)
  a 2-(all-trans-polyprenyl)phenol + NADPH + O2 + H(+) = a 3-(all-trans-polyprenyl)benzene-1,2-diol + NADP(+) + H2O
- UbiG, 2-polyprenyl-6-hydroxyphenol methylase (COG2227; EC 2.1.1.222): DCC27_RS06190 (WP_110110402.1, 252 aa), DCC27_RS11735 (WP_110110217.1, 233 aa)
  a 3-(all-trans-polyprenyl)benzene-1,2-diol + S-adenosyl-L-methionine = a 2-methoxy-6-(all-trans-polyprenyl)phenol + S-adenosyl-L-homocysteine + H(+)
Not found in this genome: UbiC (COG3161), UbiA (COG0382), UbiD (COG0043), UbiX (COG0163), AarF (COG0661), COQ7 (COG2941), COQ4 (COG5031)

Pathway or system: Ubiquinone biosynthesis.
